(R)-pantothenate biosynthesis in Bifidobacterium tibiigranuli

Class: Cofactor biosynthesis. Proteins placed by automatic annotation (unreviewed entries).

Sub-pathway: (R)-pantoate from 3-methyl-2-oxobutanoate
Step 2 of 2: 2-dehydropantoate 2-reductase (EC 1.1.1.169). Genes: DDE84_11385 (A0A5N6RYE3)
  (R)-pantoate + NADP(+) = 2-dehydropantoate + NADPH + H(+) [RHEA:16233]
